Brassinosteroid biosynthesis II

Organism: Glycine max
Source: Plant Reactome R-GMA-1119456; GO: brassinosteroid biosynthetic process (GO:0016132)

Inferred computationally, by protein orthology, from the curated rice pathway; names of forms and residue numbers follow that pathway's proteins.

Parent pathway: Hormone signaling, transport, and metabolism

Steps (the source gives no order):

1. (22alpha)-hydroxy-campest-4-en-3-one+NADPH->(22alpha)-hydroxy-5alpha-campestan-3-one+NADP+
(22alpha)-hydroxy-campest-4-en-3-one + NADPH + H+ -> (22alpha)-hydroxy-5alpha-campestan-3-one + NADP+
Location: cytosol
Catalyst: 3-oxo-5-alpha-steroid 4-dehydrogenase, 3-oxo-5-alpha-steroid 4-dehydrogenase activity (EC 1.3.99.5)
Where:
  (22alpha)-hydroxy-campest-4-en-3-one = (22S)-22-hydroxycampest-4-en-3-one
  (22alpha)-hydroxy-5alpha-campestan-3-one = (5alpha,22S,24R)-22-hydroxyergostan-3-one
  3-oxo-5-alpha-steroid 4-dehydrogenase = any of Homologues of 3-oxo-5-alpha-steroid 4-dehydrogenase (LOC_OS01G63260.1), Homologues of 3-oxo-5-alpha-steroid 4-dehydrogenase (LOC_OS01G05670.1), Homologues of 3-oxo-5-alpha-steroid 4-dehydrogenase (LOC_OS04G48750.1), Homologues of 3-oxo-5-alpha-steroid 4-dehydrogenase (LOC_OS07G06800.1)
  Homologues of 3-oxo-5-alpha-steroid 4-dehydrogenase (LOC_OS01G63260.1) = any of LOC100797871, LOC102660829
  Homologues of 3-oxo-5-alpha-steroid 4-dehydrogenase (LOC_OS01G05670.1) = any of LOC100780327, LOC100785393
  Homologues of 3-oxo-5-alpha-steroid 4-dehydrogenase (LOC_OS04G48750.1) = any of GLYMA_12G036600, LOC100814660
  Homologues of 3-oxo-5-alpha-steroid 4-dehydrogenase (LOC_OS07G06800.1) = any of LOC100797930, LOC100798454

2. campest-4-en-3-one+NADPH->(5alpha)-campestan-3-one+NADP+
campest-4-en-3-one + NADPH + H+ -> (5alpha)-campestan-3-one + NADP+
Location: cytosol
Catalyst: Homologues of 3-oxo-5-alpha-steroid 4-dehydrogenase (LOC_OS01G63260.1), oxidoreductase activity, acting on the CH-CH group of donors, NAD or NADP as acceptor (EC 1.3.1)

Members (8): GLYMA_12G036600, LOC100780327, LOC100785393, LOC100797871, LOC100797930, LOC100798454, LOC100814660, LOC102660829